# Valine, leucine and isoleucine biosynthesis - Acinetobacter haemolyticus
KEGG pathway ahl00290
Organism: Acinetobacter haemolyticus (Prokaryotes > Bacteria > other Gammaproteobacteria > Acinetobacter)
The steps and any description are KEGG's general ones. This genome's genes are matched to them by orthology.
Class: Metabolism > Amino acid metabolism

Valine/isoleucine biosynthesis, pyruvate => valine / 2-oxobutanoate => isoleucine (module M00019, complete in this genome)
Step 1: Pyruvate => (S)-2-Acetolactate. (S)-2-Acetolactate + CO2 <=> 2 Pyruvate (R00226, EC 2.2.1.6). Catalysed by acetolactate synthase I/II/III large subunit: AHTJS_13820, AHTJS_05520; acetolactate synthase I/III small subunit: AHTJS_13815.
Step 2: (S)-2-Acetolactate <=> 3-Hydroxy-3-methyl-2-oxobutanoic acid (R05071, EC 1.1.1.86). Catalysed by ketol-acid reductoisomerase: AHTJS_13810.
Step 3: 3-Hydroxy-3-methyl-2-oxobutanoic acid <=> (R)-2,3-Dihydroxy-3-methylbutanoate. (R)-2,3-Dihydroxy-3-methylbutanoate + NADP+ <=> 3-Hydroxy-3-methyl-2-oxobutanoic acid + NADPH + H+ (R04440, EC 1.1.1.86). Catalysed by ketol-acid reductoisomerase: AHTJS_13810.
- Alternative to steps 2-3: (S)-2-Acetolactate => (R)-2,3-Dihydroxy-3-methylbutanoate. (R)-2,3-Dihydroxy-3-methylbutanoate + NADP+ <=> (S)-2-Acetolactate + NADPH + H+ (R04439, EC 1.1.1.86). Catalysed by ketol-acid reductoisomerase: AHTJS_13810.
Step 4: (R)-2,3-Dihydroxy-3-methylbutanoate => 3-Methyl-2-oxobutanoic acid. (R)-2,3-Dihydroxy-3-methylbutanoate <=> 3-Methyl-2-oxobutanoic acid + H2O (R04441, EC 4.2.1.9). Catalysed by dihydroxy-acid dehydratase: AHTJS_00155.
Step 5: 3-Methyl-2-oxobutanoic acid => L-Valine. L-Valine + 2-Oxoglutarate <=> 3-Methyl-2-oxobutanoic acid + L-Glutamate (R01214, EC 2.6.1.42). Catalysed by branched-chain amino acid aminotransferase: AHTJS_02895.
Step 6: New starting compound: 2-Oxobutanoate => (S)-2-Aceto-2-hydroxybutanoate. Pyruvate + 2-Oxobutanoate <=> (S)-2-Aceto-2-hydroxybutanoate + CO2 (R08648, EC 2.2.1.6). Catalysed by acetolactate synthase I/II/III large subunit: AHTJS_13820, AHTJS_05520; acetolactate synthase I/III small subunit: AHTJS_13815.
Step 7: (S)-2-Aceto-2-hydroxybutanoate <=> (R)-3-Hydroxy-3-methyl-2-oxopentanoate (R05069, EC 1.1.1.86). Catalysed by ketol-acid reductoisomerase: AHTJS_13810.
Step 8: (R)-3-Hydroxy-3-methyl-2-oxopentanoate <=> (R)-2,3-Dihydroxy-3-methylpentanoate. (R)-2,3-Dihydroxy-3-methylpentanoate + NADP+ <=> (R)-3-Hydroxy-3-methyl-2-oxopentanoate + NADPH + H+ (R05068, EC 1.1.1.86). Catalysed by ketol-acid reductoisomerase: AHTJS_13810.
Step 9: (R)-2,3-Dihydroxy-3-methylpentanoate => (S)-3-Methyl-2-oxopentanoic acid. (R)-2,3-Dihydroxy-3-methylpentanoate <=> (S)-3-Methyl-2-oxopentanoic acid + H2O (R05070, EC 4.2.1.9). Catalysed by dihydroxy-acid dehydratase: AHTJS_00155.
Step 10: (S)-3-Methyl-2-oxopentanoic acid => L-Isoleucine. L-Isoleucine + 2-Oxoglutarate <=> (S)-3-Methyl-2-oxopentanoic acid + L-Glutamate (R02199, EC 2.6.1.42). Catalysed by branched-chain amino acid aminotransferase: AHTJS_02895.

Leucine biosynthesis, 2-oxoisovalerate => 2-oxoisocaproate (module M00432, complete in this genome)
Step 1: 3-Methyl-2-oxobutanoic acid + Acetyl-CoA => alpha-Isopropylmalate. alpha-Isopropylmalate + CoA <=> Acetyl-CoA + 3-Methyl-2-oxobutanoic acid + H2O (R01213, EC 2.3.3.13). Catalysed by 2-isopropylmalate synthase: AHTJS_02450.
Step 2: alpha-Isopropylmalate <=> (2R,3S)-3-Isopropylmalate. alpha-Isopropylmalate <=> 2-Isopropylmaleate + H2O (R03968, EC 4.2.1.33). Catalysed by 3-isopropylmalate/(R)-2-methylmalate dehydratase large subunit: AHTJS_14335; 3-isopropylmalate/(R)-2-methylmalate dehydratase small subunit: AHTJS_14330. Then: (2R,3S)-3-Isopropylmalate <=> 2-Isopropylmaleate + H2O (R04001, EC 4.2.1.33). Catalysed by 3-isopropylmalate/(R)-2-methylmalate dehydratase large subunit: AHTJS_14335; 3-isopropylmalate/(R)-2-methylmalate dehydratase small subunit: AHTJS_14330.
Step 3: (2R,3S)-3-Isopropylmalate => 4-Methyl-2-oxopentanoate. (2R,3S)-3-Isopropylmalate + NAD+ <=> (2S)-2-Isopropyl-3-oxosuccinate + NADH + H+ (R04426, EC 1.1.1.85). Catalysed by 3-isopropylmalate dehydrogenase: AHTJS_14320. Then: 4-Methyl-2-oxopentanoate + CO2 <=> (2S)-2-Isopropyl-3-oxosuccinate (R01652). Non-enzymatic.

Isoleucine biosynthesis, pyruvate => 2-oxobutanoate (module M00535, partly present)
Step 1: Pyruvate => (R)-2-Methylmalate. Reaction R07399. No gene is listed for this step.
Step 2: (R)-2-Methylmalate => 2-Methylmaleate. (R)-2-Methylmalate <=> 2-Methylmaleate + H2O (R03896, EC 4.2.1.35). Catalysed by 3-isopropylmalate/(R)-2-methylmalate dehydratase large subunit: AHTJS_14335; 3-isopropylmalate/(R)-2-methylmalate dehydratase small subunit: AHTJS_14330.
Step 3: 2-Methylmaleate => D-erythro-3-Methylmalate. 2-Methylmaleate + H2O <=> D-erythro-3-Methylmalate (R03898, EC 4.2.1.35). Catalysed by 3-isopropylmalate/(R)-2-methylmalate dehydratase large subunit: AHTJS_14335; 3-isopropylmalate/(R)-2-methylmalate dehydratase small subunit: AHTJS_14330.
Step 4: D-erythro-3-Methylmalate => 2-Oxobutanoate. 2-Oxobutanoate + CO2 + NADH + H+ <=> D-erythro-3-Methylmalate + NAD+ (R00994, EC 1.1.1.85). Catalysed by 3-isopropylmalate dehydrogenase: AHTJS_14320.

Further reactions
- L-Threonine => 2-Oxobutanoate. L-Threonine <=> 2-Oxobutanoate + Ammonia (R00996, EC 4.3.1.19). Catalysed by threonine dehydratase: AHTJS_08385.
- 3-Methyl-2-oxobutanoic acid <=> L-Valine. L-Valine + Pyruvate <=> 3-Methyl-2-oxobutanoic acid + L-Alanine (R01215, EC 2.6.1.66). Catalysed by alanine-synthesizing transaminase: AHTJS_08970.
- L-Leucine <=> 4-Methyl-2-oxopentanoate. L-Leucine + 2-Oxoglutarate <=> 4-Methyl-2-oxopentanoate + L-Glutamate (R01090, EC 2.6.1.42). Catalysed by branched-chain amino acid aminotransferase: AHTJS_02895.

Compounds on the reference map, across all species
Pyruvate; Acetyl-CoA; 2-Oxobutanoate; L-Leucine; 3-Methyl-2-oxobutanoic acid; L-Valine; L-Threonine; 4-Methyl-2-oxopentanoate; L-Isoleucine; (S)-3-Methyl-2-oxopentanoic acid; 2-Methylmaleate; alpha-Isopropylmalate; (R)-2-Methylmalate; 2-Isopropylmaleate; 3-Hydroxy-3-methyl-2-oxobutanoic acid; (2S)-2-Isopropyl-3-oxosuccinate; (R)-2,3-Dihydroxy-3-methylbutanoate; (2R,3S)-3-Isopropylmalate; (S)-2-Aceto-2-hydroxybutanoate; (R)-2,3-Dihydroxy-3-methylpentanoate; (S)-2-Acetolactate; D-erythro-3-Methylmalate; (R)-3-Hydroxy-3-methyl-2-oxopentanoate

Modules complete in this genome
- Valine/isoleucine biosynthesis, pyruvate => valine / 2-oxobutanoate => isoleucine (M00019)
- Isoleucine biosynthesis, threonine => 2-oxobutanoate => isoleucine (M00570)
- Leucine biosynthesis, 2-oxoisovalerate => 2-oxoisocaproate (M00432)

Related pathways
- Glycine, serine and threonine metabolism; Valine, leucine and isoleucine degradation; Pyruvate metabolism
